A KEGG organism pathway
Organism: Rhodococcus gordoniae (Prokaryotes > Bacteria > Actinomycetota > Rhodococcus)
The steps and any description are KEGG's general ones. This genome's genes are matched to them by orthology.

Reactions:
  Urea => CO2. Urea + H2O <=> CO2 + 2 Ammonia (R00131, EC 3.5.1.5). Catalysed by urease subunit alpha: NMQ04_10565; urease subunit beta: ureB (NMQ04_10570); urease subunit gamma: NMQ04_10575.
  Urea => Urea-1-carboxylate. ATP + Urea + HCO3- <=> ADP + Orthophosphate + Urea-1-carboxylate (R00774, EC 6.3.4.6). Catalysed by urea/guanidine carboxylase: NMQ04_06485.
  Urea-1-carboxylate => CO2. Urea-1-carboxylate + H2O <=> 2 CO2 + 2 Ammonia (R00005, EC 3.5.1.54). Catalysed by allophanate hydrolase: atzF (NMQ04_16555).
  Urea => HCO3-. Urea + 2 H2O <=> HCO3- + 2 Ammonia (R13420, EC 3.5.1.5). Catalysed by urease subunit alpha: NMQ04_10565; urease subunit beta: ureB; urease subunit gamma: NMQ04_10575.
  ATP + Guanidine + HCO3- <=> ADP + Orthophosphate + Carboxyguanidine (R13626, EC 6.3.4.26). Catalysed by urea/guanidine carboxylase: NMQ04_06485.
  Carboxyguanidine + H2O <=> Urea-1-carboxylate + Ammonia (R13628, EC 3.5.1.140). Catalysed by carboxyguanidine deiminase: NMQ04_06475; carboxyguanidine deiminase: NMQ04_06480.

This pathway is Atrazine degradation - Rhodococcus gordoniae.
KEGG pathway rgor00791
Class: Metabolism > Xenobiotics biodegradation and metabolism
